Organism: Glycine max
Source: MapMan bin assignment (PLAZA 5.0)

Protease (4):
LOC100780703 LOC100797013 LOC100802161 LOC100805645

Protease (9):
Glyma.02G214100, Glyma.06G095600, LOC100788065, LOC100790302, LOC100800444, LOC100809894, LOC102663522, LOC102664262, LOC121174048

Protease (1):
- LOC100790705 (ubiquitin-like-specific protease 1D)

Protease (1):
- LOC100780621 (probable ubiquitin-like-specific protease 2A)

Peptidase (2):
LOC100787486, LOC100799161

MapMan bin: Protein homeostasis > ubiquitin-proteasome system > ubiquitin-fold protein deconjugation > SUMO deconjugation
Identifier: 19.2.3.2
Parent bin: Protein homeostasis > ubiquitin-proteasome system > ubiquitin-fold protein deconjugation
Child terms with annotated genes: Protein homeostasis > ubiquitin-proteasome system > ubiquitin-fold protein deconjugation > SUMO deconjugation > protease (ELS) (4); Protein homeostasis > ubiquitin-proteasome system > ubiquitin-fold protein deconjugation > SUMO deconjugation > protease (SPF) (9); Protein homeostasis > ubiquitin-proteasome system > ubiquitin-fold protein deconjugation > SUMO deconjugation > protease (OTS) (1); Protein homeostasis > ubiquitin-proteasome system > ubiquitin-fold protein deconjugation > SUMO deconjugation > protease (FUG) (1); Protein homeostasis > ubiquitin-proteasome system > ubiquitin-fold protein deconjugation > SUMO deconjugation > peptidase (DeSI) (2)
